Path2Models BMID000000142661: Benzoate degradation
Organism: Erwinia sp. (strain Ejp617)
3 reactions and 3 genes.
The model assigns no subsystems; reactions are grouped by the KEGG pathway of their KEGG reaction, so a group may be only a fragment of its pathway. Arrows are two-way because the pipeline did not curate directions.

- H2O + crotonoyl-CoA(4-) ⇌ (S)-3-hydroxybutanoyl-CoA(4-) in the intracellular. (S)-3-Hydroxybutanoyl-CoA hydro-lyase (EC 4.2.1.-, 4.2.1.116, 4.2.1.17, 4.2.1.55), encoded by EJP617_14310 or EJP617_34880. KEGG R03026.
- H(+) + acetoacetyl-CoA(4-) + NADPH ⇌ (S)-3-hydroxybutanoyl-CoA(4-) + NADP(+) in the intracellular. (S)-3-Hydroxybutanoyl-CoA:NADP+ oxidoreductase (EC 1.1.1.157, 1.1.1.35), encoded by EJP617_14310 or EJP617_34880. KEGG R01976.
- CoA + acetoacetyl-CoA(4-) ⇌ 2 acetyl-CoA(4-) in the intracellular. Acetyl-CoA:acetyl-CoA C-acetyltransferase (EC 2.3.1.16, 2.3.1.9), encoded by EJP617_02970. KEGG R00238.

Genes: EJP617_14310, EJP617_34880, EJP617_02970